Organism: Nocardioides anomalus. Proteins placed by automatic annotation (unreviewed entries).

Sub-pathway: L-glutamate 5-semialdehyde from L-glutamate
Step 1 of 2: glutamate 5-kinase (EC 2.7.2.11). Genes: proB (G5V58_05060, A0A6G6WKT5)
  L-glutamate + ATP = L-glutamyl 5-phosphate + ADP [RHEA:14877]
Step 2 of 2: glutamate-5-semialdehyde dehydrogenase (EC 1.2.1.41). Genes: proA (G5V58_14180, A0A6G6WEX0)
  L-glutamate 5-semialdehyde + phosphate + NADP(+) = L-glutamyl 5-phosphate + NADPH + H(+) [RHEA:19541]

Sub-pathway: L-proline from L-glutamate 5-semialdehyde
Step 1 of 1: pyrroline-5-carboxylate reductase (EC 1.5.1.2). Genes: proC (G5V58_20025, A0A6G6WHP6)
  L-proline + NAD(+) = (S)-1-pyrroline-5-carboxylate + NADH + 2 H(+) [RHEA:14105]
  L-proline + NADP(+) = (S)-1-pyrroline-5-carboxylate + NADPH + 2 H(+) [RHEA:14109]

Not placed at a step:
Other members. Genes: rocD (G5V58_01275, A0A6G6WKE5)

Pathway: L-proline biosynthesis (amino-acid biosynthesis) in Nocardioides anomalus.
